Gut microbiome atlas model msp_0813: Valine, leucine and isoleucine degradation
Organism: unclassified Muribaculaceae (metagenomic species pangenome msp_0813)
7 reactions.
The model file names no subsystems; reactions are grouped by the subsystem or pathway that their identifiers have in BiGG, VMH, KEGG or MetaCyc, so a group may be only a fragment of its pathway.

- L-methylmalonyl-CoA ⇌ Succinyl-CoA in the cytosol. (R)-2-Methyl-3-oxopropanoyl-CoA CoA-carbonylmutase (EC 5.4.99.2), no gene assigned.
- 2-Oxoglutarate + L-Leucine ⇌ L-Glutamate + 4MOP in the cytosol. L-Leucine:2-oxoglutarate aminotransferase (EC 2.6.1.42, 2.6.1.6, 2.6.1.67), no gene assigned.
- 2-Oxoglutarate + L-Valine ⇌ L-Glutamate + 3-Methyl-2-oxobutanoate in the cytosol. L-Valine:2-oxoglutarate aminotransferase (EC 2.6.1.42, 2.6.1.6), no gene assigned.
- 2-Oxoglutarate + L-Isoleucine ⇌ L-Glutamate + 3MOP in the cytosol. L-Isoleucine:2-oxoglutarate aminotransferase (EC 2.6.1.42), no gene assigned.
- ATP + Propionyl-CoA + H2CO3 → ADP + Phosphate + H+ + D-methylmalonyl-CoA in the cytosol. Propanoyl-CoA:carbon-dioxide ligase (ADP-forming) (EC 6.4.1.3), no gene assigned.
- L-methylmalonyl-CoA ⇌ D-methylmalonyl-CoA in the cytosol. (R)-2-Methyl-3-oxopropanoyl-CoA 2-epimerase (EC 5.1.99.1), no gene assigned.
- FADH2 + Dimethylacryloyl-CoA → FAD + Isovaleryl-CoA in the cytosol. 3-Methylbutanoyl-CoA:(acceptor) 2,3-oxidoreductase (EC 1.3.99.3, 1.3.99.10), no gene assigned.